MapMan bin: RNA processing > RNA surveillance > exosome complex > EXO9 core complex > component RRP45
Species: Daucus carota
Database: MapMan bin assignment (PLAZA 5.0)
Identifier: 16.4.1.1.5
Parent bin: RNA processing > RNA surveillance > exosome complex > EXO9 core complex

Genes assigned to this bin (2):
- DCAR_014859
- DCAR_017843
